Protein export - Aquipseudomonas campi
KEGG pathway pcam03060
Organism: Aquipseudomonas campi (Prokaryotes > Bacteria > other Gammaproteobacteria > Aquipseudomonas)
Derived from the reference map by orthology, which does not show that the pathway is active here.
Class: Genetic Information Processing > Folding, sorting and degradation

[Genes]
- secY (HNE05_00230): preprotein translocase subunit SecY [K03076]
- secE (HNE05_00065): preprotein translocase subunit SecE [K03073]
- secG (HNE05_14255): preprotein translocase subunit SecG [K03075]
- secD (HNE05_13670): protein translocase subunit SecD [K03072]
- secF (HNE05_13665): protein translocase subunit SecF [K03074]
- yajC (HNE05_13675): preprotein translocase subunit YajC [K03210]
- yidC (HNE05_17935): membrane protein insertase YidC [K03217]
- secA (HNE05_13855): preprotein translocase subunit SecA [K03070; EC 7.4.2.8]
- secB (HNE05_19775): protein-export chaperone SecB [K03071]
- ffh (HNE05_13405): signal recognition particle protein [K03106; EC 3.6.5.4]
- ffs (HNE05_06975): signal recognition particle sRNA small type [K01983]
- ftsY (HNE05_19345): signal recognition particle-docking protein FtsY [K03110]
- HNE05_15845: twin-arginine translocase TatA/TatE family subunit [K03116]
- tatB (HNE05_15850): Sec-independent protein translocase subunit TatB [K03117]
- tatC (HNE05_15855): twin-arginine translocase subunit TatC [K03118]
- lepB (HNE05_11495): signal peptidase I [K03100; EC 3.4.21.89]
- lspA (HNE05_14465): signal peptidase II [K03101; EC 3.4.23.36]
